Organism: Streptacidiphilus jiangxiensis. Proteins placed by automatic annotation (unreviewed entries).

Sub-pathway: FAD from FMN
Step 1 of 1: FAD synthase (EC 2.7.7.2); riboflavin kinase (EC 2.7.1.26). Genes: SAMN05414137_13725 (A0A1H7ZR84)
  FMN + ATP + H(+) = FAD + diphosphate [RHEA:17237]
  riboflavin + ATP = FMN + ADP + H(+) [RHEA:14357]

Pathway: FAD biosynthesis (cofactor biosynthesis) in Streptacidiphilus jiangxiensis.
